# spermatogenic failure 7

Organism: Mus musculus
Source: Rat Genome Database disease ontology annotations
Evidence codes: ISO sequence orthology

A spermatogenic failure that is characterized by autosomal recessive inheritance of impaired or absent sperm motility and increased incidence of morphologically abnormal sperm that has material basis in mutation in the CATSPER1 gene on chromosome 11q13.

Genes annotated directly (3):
- Catsper1 (cation channel, sperm associated 1): ISO from CTD; ISO from OMIM; ISO from ClinVar PMID:19344877
- Strc (stereocilin): ISO from CTD; ISO from ClinVar PMID:21078986
- Catsper2 (cation channel, sperm associated 2): ISO from CTD

Identifier: DOID:0070173
Synonyms: CATSPER1-related male infertility; CATSPER1-related nonsyndromic male infertility; CATSPER-related nonsyndromic male infertility; MIAR; MIM:612997; SPGF7
Parent terms: is a autosomal recessive disease; is a spermatogenic failure; is a Asthenozoospermia
